# Tyrosine metabolism - Pedobacter sp. KBS0701
KEGG pathway pek00350
Organism: Pedobacter sp. KBS0701 (Prokaryotes > Bacteria > Bacteroidota > Pedobacter)
Genes are placed on KEGG's reference pathway by orthology. The organism may not use every step.
Class: Metabolism > Amino acid metabolism

Tyrosine degradation, tyrosine => homogentisate (module M00044, partly present)
1) L-Tyrosine <=> 3-(4-Hydroxyphenyl)pyruvate. L-Tyrosine + 2-Oxoglutarate <=> 3-(4-Hydroxyphenyl)pyruvate + L-Glutamate (R00734, EC 2.6.1.1, 2.6.1.9). Catalysed by aspartate aminotransferase: FFJ24_005270, FFJ24_007125, FFJ24_018930; histidinol-phosphate aminotransferase: hisC (FFJ24_003165).
2) 3-(4-Hydroxyphenyl)pyruvate => Homogentisate. 3-(4-Hydroxyphenyl)pyruvate + Oxygen <=> Homogentisate + CO2 (R02521, EC 1.13.11.27). Catalysed by 4-hydroxyphenylpyruvate dioxygenase: hppD (FFJ24_002685).
3) Homogentisate => 4-Maleylacetoacetate. Homogentisate + Oxygen <=> 4-Maleylacetoacetate (R02519, EC 1.13.11.5). Catalysed by homogentisate 1,2-dioxygenase: FFJ24_002690.
4) 4-Maleylacetoacetate => 4-Fumarylacetoacetate. Reaction R03181. No gene is listed for this step.
5) 4-Fumarylacetoacetate => Acetoacetate + Fumarate. Acetoacetate + Fumarate <=> 4-Fumarylacetoacetate + H2O (R01364, EC 3.7.1.2). Catalysed by fumarylacetoacetate (FAA) hydrolase: FFJ24_002695.

Further reactions
  Succinate semialdehyde => Succinate. Succinate semialdehyde + NAD+ + H2O <=> Succinate + NADH + H+ (R00713, EC 1.2.1.16). Catalysed by succinate-semialdehyde dehydrogenase / glutarate-semialdehyde dehydrogenase: FFJ24_006790.
  Succinate semialdehyde => Succinate. Succinate semialdehyde + NADP+ + H2O <=> Succinate + NADPH + H+ (R00714, EC 1.2.1.16, 1.2.1.79). Catalysed by succinate-semialdehyde dehydrogenase / glutarate-semialdehyde dehydrogenase: FFJ24_006790.
  3,4-Dihydroxyphenylethyleneglycol <=> 3,4-Dihydroxymandelaldehyde. 3,4-Dihydroxyphenylethyleneglycol + NAD+ <=> 3,4-Dihydroxymandelaldehyde + NADH + H+ (R04880, EC 1.1.1.1). Catalysed by S-(hydroxymethyl)glutathione dehydrogenase / alcohol dehydrogenase: FFJ24_016215; alcohol dehydrogenase, propanol-preferring: adhP (FFJ24_001340).
